Exopolysaccharide biosynthesis - Pseudomonas luteola
KEGG pathway plul00543
Organism: Pseudomonas luteola (Prokaryotes > Bacteria > other Gammaproteobacteria > Pseudomonas)
The steps and any description are KEGG's general ones. This genome's genes are matched to them by orthology.
Class: Metabolism > Glycan biosynthesis and metabolism

[Genes]
* FOB45_26220: undecaprenyl-phosphate glucose phosphotransferase [K03606; EC 2.7.8.31]
* FOB45_10135: PilZ domain-containing protein [K19291; EC 2.4.1.33]
* FOB45_03050: MBOAT family protein [K19294]
* cysE (FOB45_24400): serine O-acetyltransferase [K00640; EC 2.3.1.30]
* FOB45_09670: serine acetyltransferase [K00640; EC 2.3.1.30]
* FOB45_17065: acyltransferase [K16568]
